Organism: Catellatospora citrea. Proteins placed by automatic annotation (unreviewed entries).

Member: beta-ketoacyl-[acyl-carrier-protein] synthase III (EC 2.3.1.180). Genes: fabH4 (Cci01nite_05750, A0A8J3K2E0), fabH1 (Cci01nite_12420, A0A8J3NXQ8)
  malonyl-[ACP] + acetyl-CoA + H(+) = 3-oxobutanoyl-[ACP] + CO2 + CoA [RHEA:12080]
Member: beta-ketoacyl-[acyl-carrier-protein] synthase I (EC 2.3.1.41); beta-ketoacyl-[acyl-carrier-protein] synthase II (EC 2.3.1.179). Genes: Cci01nite_05770 (A0A8J3KAE8)
  a fatty acyl-[ACP] + malonyl-[ACP] + H(+) = a 3-oxoacyl-[ACP] + holo-[ACP] + CO2 [RHEA:22836]
  (9Z)-hexadecenoyl-[ACP] + malonyl-[ACP] + H(+) = 3-oxo-(11Z)-octadecenoyl-[ACP] + holo-[ACP] + CO2 [RHEA:55040]
Other members. Genes: acpP (Cci01nite_05760, A0A8J3K9L3), Cci01nite_03080 (A0A8J3KHJ2)

Pathway: fatty acid biosynthesis (lipid metabolism) in Catellatospora citrea.
